MapMan bin: Lipid metabolism > fatty acid biosynthesis > acetyl-CoA generation > plastidial pyruvate dehydrogenase complex > E1 pyruvate dehydrogenase subcomplex
Species: Lolium perenne
Database: MapMan bin assignment (PLAZA 5.0)
Identifier: 5.1.2.2.1
Parent bin: Lipid metabolism > fatty acid biosynthesis > acetyl-CoA generation > plastidial pyruvate dehydrogenase complex
Child terms with annotated genes: Lipid metabolism > fatty acid biosynthesis > acetyl-CoA generation > plastidial pyruvate dehydrogenase complex > E1 pyruvate dehydrogenase subcomplex > subunit alpha (1); Lipid metabolism > fatty acid biosynthesis > acetyl-CoA generation > plastidial pyruvate dehydrogenase complex > E1 pyruvate dehydrogenase subcomplex > subunit beta (2)

Lipid metabolism > fatty acid biosynthesis > acetyl-CoA generation > plastidial pyruvate dehydrogenase complex > E1 pyruvate dehydrogenase subcomplex > subunit alpha (1):
- V3.Lp_chr3_0G3638

Lipid metabolism > fatty acid biosynthesis > acetyl-CoA generation > plastidial pyruvate dehydrogenase complex > E1 pyruvate dehydrogenase subcomplex > subunit beta (2):
- V3.Lp_chr5_0G2724
- V3.Lp_chr4_0G9042
